Ligand: Zm00001eb369410
Organism: Zea mays

Receptors in cell-cell communication lists:
- A0A1D6G5R1: listed by PlantPhoneDB; from orthologs
- A0A1D6G5S4: listed by PlantPhoneDB; from orthologs
- A0A1D6NN98: listed by PlantPhoneDB; from orthologs
- A0A3L6DJX8: listed by PlantPhoneDB; from orthologs
- A0A3L6FNQ7: listed by PlantPhoneDB; from orthologs
- C0HEB4: listed by PlantPhoneDB; from orthologs
- LOC103649511: listed by PlantPhoneDB; from orthologs
- LOC103651635: listed by PlantPhoneDB; from orthologs
- Zm00001eb364280: listed by PlantPhoneDB; from orthologs